Alanine, aspartate and glutamate metabolism in unclassified Ruminococcaceae (metagenomic species pangenome msp_1216)
Subsystem of Gut microbiome atlas model msp_1216, a genome-scale metabolic model of unclassified Ruminococcaceae (metagenomic species pangenome msp_1216). It holds 13 reactions.
The model file names no subsystems; reactions are grouped by the subsystem or pathway that their identifiers have in BiGG, VMH, KEGG or MetaCyc, so a group may be only a fragment of its pathway.

1. L-Glutamate:NADP+ oxidoreductase (deaminating) (rxn00184), EC 1.4.1.3, 1.4.1.4
   NADPH + NH3 + 2-Oxoglutarate + H+ → H2O + NADP + L-Glutamate  (cytosol)

2. L-Glutamate:ammonia ligase (ADP-forming) (rxn00187), EC 6.3.1.2
   ATP + NH3 + L-Glutamate → ADP + Phosphate + L-Glutamine + H+  (cytosol)

3. L-Glutamate:NADP+ oxidoreductase (transaminating) (rxn00085), EC 1.4.1.13
   NADPH + 2-Oxoglutarate + L-Glutamine + H+ → NADP + 2 L-Glutamate  (cytosol)

4. L-Alanine:2-oxoglutarate aminotransferase (rxn00191), EC 2.6.1.2
   2-Oxoglutarate + L-Alanine ⇌ Pyruvate + L-Glutamate  (cytosol)

5. L-Glutamate 1-carboxy-lyase (rxn00194), EC 4.1.1.15, 4.1.1.19
   L-Glutamate + H+ → CO2 + GABA  (cytosol)

6. 4-Aminobutanoate:2-oxoglutarate aminotransferase (rxn01204), EC 2.6.1.19
   2-Oxoglutarate + GABA ⇌ L-Glutamate + 4-Oxobutanoate  (cytosol)

7. L-Glutamine amidohydrolase (rxn00189), EC 3.5.1.2, 3.5.1.38, 6.3.5.5
   H2O + L-Glutamine → NH3 + L-Glutamate  (cytosol)

8. L-aspartate:L-glutamine amido-ligase (AMP-forming) (rxn00416), EC 6.3.5.4
   H2O + ATP + L-Aspartate + L-Glutamine → PPi + AMP + L-Glutamate + L-Asparagine  (cytosol)

9. L-Asparagine amidohydrolase (rxn00342), EC 3.5.1.1, 3.5.1.38
   H2O + L-Asparagine → NH3 + L-Aspartate  (cytosol)

10. L-Aspartic acid:oxygen oxidoreductase (deaminating) (rxn00262), EC 1.4.3.2, 1.4.3.16
   H2O + O2 + L-Aspartate → NH3 + H2O2 + Oxaloacetate  (cytosol)

11. L-Citrulline:L-aspartate ligase (AMP-forming) (rxn01434), EC 6.3.4.5
   ATP + L-Aspartate + Citrulline ⇌ PPi + AMP + L-Argininosuccinate  (cytosol)

12. N-(L-Argininosuccinate) arginie-lyase (rxn00802), EC 4.3.2.1
   L-Argininosuccinate → L-Arginine + Fumarate  (cytosol)

13. L-Glutamine:D-fructose-6-phosphate aminotransferase (hexose (rxn00555), EC 2.6.1.16
   L-Glutamine + D-fructose-6-phosphate → L-Glutamate + D-Glucosamine phosphate  (cytosol)